AGORA2 Bacillus pseudomycoides 219298: Transport, extracellular (part 1 of 2)
Organism: Bacillus pseudomycoides 219298
167 reactions and 180 genes.

1. meso-2,6-Diaminoheptanedioate transport via proton symport, reversible (26DAPt2r)
   meso-2,6-Diaminoheptanedioate [extracellular space] + H+ [extracellular space] <-> meso-2,6-Diaminoheptanedioate [cytosol] + H+ [cytosol]

2. 2-Hydroxyphenylacetate transport in via proton symport reversible (2HYOXPLACt2r)
   2-Hydroxyphenylacetate [extracellular space] + H+ [extracellular space] <-> 2-Hydroxyphenylacetate [cytosol] + H+ [cytosol]

3. 3-Hydroxyphenylacetate transport in via proton symport reversible (33HPHACt2r)
   3-Hydroxyphenylacetate [extracellular space] + H+ [extracellular space] <-> 3-Hydroxyphenylacetate [cytosol] + H+ [cytosol]

4. (3,4-dihydroxyphenyl)acetate transport in via proton symport reversible (34DHPHAt2r)
   (3,4-dihydroxyphenyl)acetate [extracellular space] + H+ [extracellular space] <-> (3,4-dihydroxyphenyl)acetate [cytosol] + H+ [cytosol]

5. Transport of 4-Aminobutyrate  via Proton Symport, Reversible (ABUTt2r)
   4-Aminobutanoate [extracellular space] + H+ [extracellular space] <-> 4-Aminobutanoate [cytosol] + H+ [cytosol]
   Genes: Bacillus_pseudomycoides_219298__.RAST.CDS.3485

6. Acetoacetate Transport via Proton Symport (ACACt2)
   Acetoacetate [extracellular space] + H+ [extracellular space] <-> Acetoacetate [cytosol] + H+ [cytosol]
   Genes: Bacillus_pseudomycoides_219298__.RAST.CDS.308

7. Acetaldehyde Reversible Transport (ACALDt)
   Acetaldehyde [extracellular space] <-> Acetaldehyde [cytosol]

8. N-acetylglucosamine transport via proton symport irreversible (ACGAMt2)
   N-acetyl-D-glucosamine [extracellular space] + H+ [extracellular space] -> N-acetyl-D-glucosamine [cytosol] + H+ [cytosol]

9. N-Acetyl-D-glucosamine transport via PEP:Pyr PTS (ACGApts), EC 2.7.1.69
   N-acetyl-D-glucosamine [extracellular space] + Phosphoenolpyruvate [cytosol] -> N-acetyl-D-glucosamine 6-phosphate(2-) [cytosol] + Pyruvate [cytosol]
   Genes: Bacillus_pseudomycoides_219298__.RAST.CDS.3129 and Bacillus_pseudomycoides_219298__.RAST.CDS.1210 and unknown gene and Bacillus_pseudomycoides_219298__.RAST.CDS.3129

10. R acetoin diffusion (ACTNdiff)
   (R)-Acetoin [extracellular space] <-> (R)-Acetoin [cytosol]

11. acetate transporter (ACtr)
   Acetate [extracellular space] <-> Acetate [cytosol]

12. Adenosine Transport Cnt3 (ADNCNT3tc)
   Adenosine [extracellular space] + H+ [extracellular space] <-> Adenosine [cytosol] + H+ [cytosol]
   Genes: Bacillus_pseudomycoides_219298__.RAST.CDS.2217 or Bacillus_pseudomycoides_219298__.RAST.CDS.3248 or Bacillus_pseudomycoides_219298__.RAST.CDS.2098

13. L-alanyl-L-aspartate transport via ABC system (ALAASPabc)
   L-alanyl-L-aspartate [extracellular space] + ATP [cytosol] + H2O [cytosol] -> ADP [cytosol] + L-alanyl-L-aspartate [cytosol] + H+ [cytosol] + phosphate [cytosol]
   Genes: (Bacillus_pseudomycoides_219298__.RAST.CDS.2887 or Bacillus_pseudomycoides_219298__.RAST.CDS.3841) or (Bacillus_pseudomycoides_219298__.RAST.CDS.3409 or Bacillus_pseudomycoides_219298__.RAST.CDS.5121 or Bacillus_pseudomycoides_219298__.RAST.CDS.2003 or Bacillus_pseudomycoides_219298__.RAST.CDS.5120 or Bacillus_pseudomycoides_219298__.RAST.CDS.3839) or (Bacillus_pseudomycoides_219298__.RAST.CDS.3840 or Bacillus_pseudomycoides_219298__.RAST.CDS.2886) or (Bacillus_pseudomycoides_219298__.RAST.CDS.3657 or Bacillus_pseudomycoides_219298__.RAST.CDS.2883 or Bacillus_pseudomycoides_219298__.RAST.CDS.3439 or Bacillus_pseudomycoides_219298__.RAST.CDS.4498 or Bacillus_pseudomycoides_219298__.RAST.CDS.3837 or Bacillus_pseudomycoides_219298__.RAST.CDS.595 or Bacillus_pseudomycoides_219298__.RAST.CDS.596 or Bacillus_pseudomycoides_219298__.RAST.CDS.597 or Bacillus_pseudomycoides_219298__.RAST.CDS.2847 or Bacillus_pseudomycoides_219298__.RAST.CDS.4677 or Bacillus_pseudomycoides_219298__.RAST.CDS.2845 or Bacillus_pseudomycoides_219298__.RAST.CDS.5453 or Bacillus_pseudomycoides_219298__.RAST.CDS.3844 or Bacillus_pseudomycoides_219298__.RAST.CDS.5489)

14. L-alanyl-L-glutamine transport via ABC system (ALAGLNabc)
   L-alanyl-L-glutamine [extracellular space] + ATP [cytosol] + H2O [cytosol] -> ADP [cytosol] + L-alanyl-L-glutamine [cytosol] + H+ [cytosol] + phosphate [cytosol]
   Genes: (Bacillus_pseudomycoides_219298__.RAST.CDS.2887 or Bacillus_pseudomycoides_219298__.RAST.CDS.3841) or (Bacillus_pseudomycoides_219298__.RAST.CDS.5121 or Bacillus_pseudomycoides_219298__.RAST.CDS.3409 or Bacillus_pseudomycoides_219298__.RAST.CDS.2003 or Bacillus_pseudomycoides_219298__.RAST.CDS.5120 or Bacillus_pseudomycoides_219298__.RAST.CDS.3839) or (Bacillus_pseudomycoides_219298__.RAST.CDS.3840 or Bacillus_pseudomycoides_219298__.RAST.CDS.2886) or (Bacillus_pseudomycoides_219298__.RAST.CDS.2847 or Bacillus_pseudomycoides_219298__.RAST.CDS.597 or Bacillus_pseudomycoides_219298__.RAST.CDS.2845 or Bacillus_pseudomycoides_219298__.RAST.CDS.5453 or Bacillus_pseudomycoides_219298__.RAST.CDS.4677 or Bacillus_pseudomycoides_219298__.RAST.CDS.5489 or Bacillus_pseudomycoides_219298__.RAST.CDS.3844 or Bacillus_pseudomycoides_219298__.RAST.CDS.3657 or Bacillus_pseudomycoides_219298__.RAST.CDS.2883 or Bacillus_pseudomycoides_219298__.RAST.CDS.595 or Bacillus_pseudomycoides_219298__.RAST.CDS.3837 or Bacillus_pseudomycoides_219298__.RAST.CDS.4498 or Bacillus_pseudomycoides_219298__.RAST.CDS.3439 or Bacillus_pseudomycoides_219298__.RAST.CDS.596)

15. L-alanyl-L-glutamate transport via ABC system (ALAGLUabc)
   L-alanyl-L-glutamate [extracellular space] + ATP [cytosol] + H2O [cytosol] -> ADP [cytosol] + L-alanyl-L-glutamate [cytosol] + H+ [cytosol] + phosphate [cytosol]
   Genes: (Bacillus_pseudomycoides_219298__.RAST.CDS.3841 or Bacillus_pseudomycoides_219298__.RAST.CDS.2887) or (Bacillus_pseudomycoides_219298__.RAST.CDS.5120 or Bacillus_pseudomycoides_219298__.RAST.CDS.3839 or Bacillus_pseudomycoides_219298__.RAST.CDS.5121 or Bacillus_pseudomycoides_219298__.RAST.CDS.3409 or Bacillus_pseudomycoides_219298__.RAST.CDS.2003) or (Bacillus_pseudomycoides_219298__.RAST.CDS.2886 or Bacillus_pseudomycoides_219298__.RAST.CDS.3840) or (Bacillus_pseudomycoides_219298__.RAST.CDS.5489 or Bacillus_pseudomycoides_219298__.RAST.CDS.3844 or Bacillus_pseudomycoides_219298__.RAST.CDS.5453 or Bacillus_pseudomycoides_219298__.RAST.CDS.2845 or Bacillus_pseudomycoides_219298__.RAST.CDS.4677 or Bacillus_pseudomycoides_219298__.RAST.CDS.597 or Bacillus_pseudomycoides_219298__.RAST.CDS.2847 or Bacillus_pseudomycoides_219298__.RAST.CDS.596 or Bacillus_pseudomycoides_219298__.RAST.CDS.595 or Bacillus_pseudomycoides_219298__.RAST.CDS.3837 or Bacillus_pseudomycoides_219298__.RAST.CDS.4498 or Bacillus_pseudomycoides_219298__.RAST.CDS.3439 or Bacillus_pseudomycoides_219298__.RAST.CDS.3657 or Bacillus_pseudomycoides_219298__.RAST.CDS.2883)

16. L-alanylglycine transport via ABC system (ALAGLYabc)
   L-alanylglycine [extracellular space] + ATP [cytosol] + H2O [cytosol] -> ADP [cytosol] + L-alanylglycine [cytosol] + H+ [cytosol] + phosphate [cytosol]
   Genes: (Bacillus_pseudomycoides_219298__.RAST.CDS.2887 or Bacillus_pseudomycoides_219298__.RAST.CDS.3841) or (Bacillus_pseudomycoides_219298__.RAST.CDS.2003 or Bacillus_pseudomycoides_219298__.RAST.CDS.5121 or Bacillus_pseudomycoides_219298__.RAST.CDS.3409 or Bacillus_pseudomycoides_219298__.RAST.CDS.3839 or Bacillus_pseudomycoides_219298__.RAST.CDS.5120) or (Bacillus_pseudomycoides_219298__.RAST.CDS.2886 or Bacillus_pseudomycoides_219298__.RAST.CDS.3840) or (Bacillus_pseudomycoides_219298__.RAST.CDS.3844 or Bacillus_pseudomycoides_219298__.RAST.CDS.5489 or Bacillus_pseudomycoides_219298__.RAST.CDS.2847 or Bacillus_pseudomycoides_219298__.RAST.CDS.597 or Bacillus_pseudomycoides_219298__.RAST.CDS.4677 or Bacillus_pseudomycoides_219298__.RAST.CDS.5453 or Bacillus_pseudomycoides_219298__.RAST.CDS.2845 or Bacillus_pseudomycoides_219298__.RAST.CDS.4498 or Bacillus_pseudomycoides_219298__.RAST.CDS.3837 or Bacillus_pseudomycoides_219298__.RAST.CDS.3439 or Bacillus_pseudomycoides_219298__.RAST.CDS.595 or Bacillus_pseudomycoides_219298__.RAST.CDS.596 or Bacillus_pseudomycoides_219298__.RAST.CDS.2883 or Bacillus_pseudomycoides_219298__.RAST.CDS.3657)

17. L-alanyl-L-histidine transport via ABC system (ALAHISabc)
   L-alanyl-L-histidine [extracellular space] + ATP [cytosol] + H2O [cytosol] -> ADP [cytosol] + L-alanyl-L-histidine [cytosol] + H+ [cytosol] + phosphate [cytosol]
   Genes: (Bacillus_pseudomycoides_219298__.RAST.CDS.3841 or Bacillus_pseudomycoides_219298__.RAST.CDS.2887) or (Bacillus_pseudomycoides_219298__.RAST.CDS.3839 or Bacillus_pseudomycoides_219298__.RAST.CDS.5120 or Bacillus_pseudomycoides_219298__.RAST.CDS.5121 or Bacillus_pseudomycoides_219298__.RAST.CDS.3409 or Bacillus_pseudomycoides_219298__.RAST.CDS.2003) or (Bacillus_pseudomycoides_219298__.RAST.CDS.3840 or Bacillus_pseudomycoides_219298__.RAST.CDS.2886) or (Bacillus_pseudomycoides_219298__.RAST.CDS.596 or Bacillus_pseudomycoides_219298__.RAST.CDS.4498 or Bacillus_pseudomycoides_219298__.RAST.CDS.3837 or Bacillus_pseudomycoides_219298__.RAST.CDS.3439 or Bacillus_pseudomycoides_219298__.RAST.CDS.595 or Bacillus_pseudomycoides_219298__.RAST.CDS.2883 or Bacillus_pseudomycoides_219298__.RAST.CDS.3657 or Bacillus_pseudomycoides_219298__.RAST.CDS.3844 or Bacillus_pseudomycoides_219298__.RAST.CDS.5489 or Bacillus_pseudomycoides_219298__.RAST.CDS.4677 or Bacillus_pseudomycoides_219298__.RAST.CDS.2845 or Bacillus_pseudomycoides_219298__.RAST.CDS.5453 or Bacillus_pseudomycoides_219298__.RAST.CDS.2847 or Bacillus_pseudomycoides_219298__.RAST.CDS.597)

18. L-alanyl-L-leucine transport via ABC system (ALALEUabc)
   L-alanyl-L-leucine [extracellular space] + ATP [cytosol] + H2O [cytosol] -> ADP [cytosol] + L-alanyl-L-leucine [cytosol] + H+ [cytosol] + phosphate [cytosol]
   Genes: (Bacillus_pseudomycoides_219298__.RAST.CDS.3841 or Bacillus_pseudomycoides_219298__.RAST.CDS.2887) or (Bacillus_pseudomycoides_219298__.RAST.CDS.5120 or Bacillus_pseudomycoides_219298__.RAST.CDS.3839 or Bacillus_pseudomycoides_219298__.RAST.CDS.2003 or Bacillus_pseudomycoides_219298__.RAST.CDS.5121 or Bacillus_pseudomycoides_219298__.RAST.CDS.3409) or (Bacillus_pseudomycoides_219298__.RAST.CDS.2886 or Bacillus_pseudomycoides_219298__.RAST.CDS.3840) or (Bacillus_pseudomycoides_219298__.RAST.CDS.2845 or Bacillus_pseudomycoides_219298__.RAST.CDS.5453 or Bacillus_pseudomycoides_219298__.RAST.CDS.4677 or Bacillus_pseudomycoides_219298__.RAST.CDS.597 or Bacillus_pseudomycoides_219298__.RAST.CDS.2847 or Bacillus_pseudomycoides_219298__.RAST.CDS.5489 or Bacillus_pseudomycoides_219298__.RAST.CDS.3844 or Bacillus_pseudomycoides_219298__.RAST.CDS.3657 or Bacillus_pseudomycoides_219298__.RAST.CDS.2883 or Bacillus_pseudomycoides_219298__.RAST.CDS.596 or Bacillus_pseudomycoides_219298__.RAST.CDS.595 or Bacillus_pseudomycoides_219298__.RAST.CDS.3439 or Bacillus_pseudomycoides_219298__.RAST.CDS.4498 or Bacillus_pseudomycoides_219298__.RAST.CDS.3837)

19. L-alanyl-L-threonine transport via ABC system (ALATHRabc)
   L-alanyl-L-threonine [extracellular space] + ATP [cytosol] + H2O [cytosol] -> ADP [cytosol] + L-alanyl-L-threonine [cytosol] + H+ [cytosol] + phosphate [cytosol]
   Genes: (Bacillus_pseudomycoides_219298__.RAST.CDS.2887 or Bacillus_pseudomycoides_219298__.RAST.CDS.3841) or (Bacillus_pseudomycoides_219298__.RAST.CDS.2003 or Bacillus_pseudomycoides_219298__.RAST.CDS.5121 or Bacillus_pseudomycoides_219298__.RAST.CDS.3409 or Bacillus_pseudomycoides_219298__.RAST.CDS.5120 or Bacillus_pseudomycoides_219298__.RAST.CDS.3839) or (Bacillus_pseudomycoides_219298__.RAST.CDS.2886 or Bacillus_pseudomycoides_219298__.RAST.CDS.3840) or (Bacillus_pseudomycoides_219298__.RAST.CDS.596 or Bacillus_pseudomycoides_219298__.RAST.CDS.4498 or Bacillus_pseudomycoides_219298__.RAST.CDS.3439 or Bacillus_pseudomycoides_219298__.RAST.CDS.3837 or Bacillus_pseudomycoides_219298__.RAST.CDS.595 or Bacillus_pseudomycoides_219298__.RAST.CDS.3657 or Bacillus_pseudomycoides_219298__.RAST.CDS.2883 or Bacillus_pseudomycoides_219298__.RAST.CDS.3844 or Bacillus_pseudomycoides_219298__.RAST.CDS.5489 or Bacillus_pseudomycoides_219298__.RAST.CDS.4677 or Bacillus_pseudomycoides_219298__.RAST.CDS.5453 or Bacillus_pseudomycoides_219298__.RAST.CDS.2845 or Bacillus_pseudomycoides_219298__.RAST.CDS.597 or Bacillus_pseudomycoides_219298__.RAST.CDS.2847)

20. Alanine-Sodium symporter (ALAt4r)
   L-alanine [extracellular space] + Sodium [extracellular space] <-> L-alanine [cytosol] + Sodium [cytosol]
   Genes: Bacillus_pseudomycoides_219298__.RAST.CDS.2219 or Bacillus_pseudomycoides_219298__.RAST.CDS.5431 or Bacillus_pseudomycoides_219298__.RAST.CDS.3275 or Bacillus_pseudomycoides_219298__.RAST.CDS.4065

21. arbutin transport via PEP:Pyr PTS (ARBTpts)
   Arbutin [extracellular space] + Phosphoenolpyruvate [cytosol] -> Arbutin 6-phosphate [cytosol] + Pyruvate [cytosol]
   Genes: unknown genes and Bacillus_pseudomycoides_219298__.RAST.CDS.1210 and unknown genes

22. L-arabinose transport via ABC system (ARBabc), EC 3.6.3.17
   L-arabinose [extracellular space] + ATP [cytosol] + H2O [cytosol] -> ADP [cytosol] + L-arabinose [cytosol] + H+ [cytosol] + phosphate [cytosol]
   Genes: Bacillus_pseudomycoides_219298__.RAST.CDS.3640

23. L arginine transport in via proton symport (ARGt2)
   L-arginine [extracellular space] + H+ [extracellular space] -> L-arginine [cytosol] + H+ [cytosol]
   Genes: Bacillus_pseudomycoides_219298__.RAST.CDS.3331 or Bacillus_pseudomycoides_219298__.RAST.CDS.3280 or Bacillus_pseudomycoides_219298__.RAST.CDS.3121

24. Y+Lat2 Utilized Transport (r1667)
   L-arginine [extracellular space] + Ornithine [cytosol] <-> L-arginine [cytosol] + Ornithine [extracellular space]
   Genes: Bacillus_pseudomycoides_219298__.RAST.CDS.4938 or Bacillus_pseudomycoides_219298__.RAST.CDS.3038 or Bacillus_pseudomycoides_219298__.RAST.CDS.2303 or Bacillus_pseudomycoides_219298__.RAST.CDS.1449

25. arsenobetaine transport in via ABC system (ARSENBabc)
   Arsenobetaine [extracellular space] + ATP [cytosol] + H2O [cytosol] -> ADP [cytosol] + Arsenobetaine [cytosol] + H+ [cytosol] + phosphate [cytosol]
   Genes: (Bacillus_pseudomycoides_219298__.RAST.CDS.4937 or Bacillus_pseudomycoides_219298__.RAST.CDS.5377) and (Bacillus_pseudomycoides_219298__.RAST.CDS.5375 or Bacillus_pseudomycoides_219298__.RAST.CDS.4937) and (Bacillus_pseudomycoides_219298__.RAST.CDS.4936 or Bacillus_pseudomycoides_219298__.RAST.CDS.5376)

26. arsenobetaine transport in via proton symport (ARSENBt2)
   Arsenobetaine [extracellular space] + H+ [extracellular space] <-> Arsenobetaine [cytosol] + H+ [cytosol]
   Genes: Bacillus_pseudomycoides_219298__.RAST.CDS.2377

27. arsenite transport via diffusion (ASO3t)
   arsenite [extracellular space] <-> arsenite [cytosol]
   Genes: Bacillus_pseudomycoides_219298__.RAST.CDS.2363 or Bacillus_pseudomycoides_219298__.RAST.CDS.2066 or Bacillus_pseudomycoides_219298__.RAST.CDS.489

28. Arsenate transport via permease (ASO4t)
   arsenate [extracellular space] <-> arsenate [cytosol]
   Genes: Bacillus_pseudomycoides_219298__.RAST.CDS.2363 or Bacillus_pseudomycoides_219298__.RAST.CDS.2066 or Bacillus_pseudomycoides_219298__.RAST.CDS.489

29. Aspartate transport via proton symport (2 H) irreversible (ASPt2_2i)
   L-aspartate [extracellular space] + 2 H+ [extracellular space] -> L-aspartate [cytosol] + 2 H+ [cytosol]
   Genes: Bacillus_pseudomycoides_219298__.RAST.CDS.2640

30. L-aspartate reversible transport via proton symport (ASPt2r)
   L-aspartate [extracellular space] + H+ [extracellular space] <-> L-aspartate [cytosol] + H+ [cytosol]
   Genes: Bacillus_pseudomycoides_219298__.RAST.CDS.4140 or Bacillus_pseudomycoides_219298__.RAST.CDS.4404

31. Transport of (R)-3-hydroxybutanoate [extraorganism-cytosol](passive) (BHBtp)
   (R)-3-hydroxybutyrate [extracellular space] <-> (R)-3-hydroxybutyrate [cytosol]
   Genes: Bacillus_pseudomycoides_219298__.RAST.CDS.4887 or Bacillus_pseudomycoides_219298__.RAST.CDS.4889 or Bacillus_pseudomycoides_219298__.RAST.CDS.3530

32. Biotin transport via ABC system (BTNabc)
   ATP [cytosol] + Biotin [extracellular space] + H2O [cytosol] -> ADP [cytosol] + Biotin [cytosol] + H+ [cytosol] + phosphate [cytosol]
   Genes: Bacillus_pseudomycoides_219298__.RAST.CDS.2074 or Bacillus_pseudomycoides_219298__.RAST.CDS.2222

33. Butyrate Transport via Proton Symport, Reversible (BUTt2r)
   Butyrate [extracellular space] + H+ [extracellular space] <-> Butyrate [cytosol] + H+ [cytosol]
   Genes: Bacillus_pseudomycoides_219298__.RAST.CDS.308

34. Benzamide transport via proton symport (BZAMt2r)
   Benzamide [extracellular space] + H+ [extracellular space] <-> Benzamide [cytosol] + H+ [cytosol]

35. beta-glucuronidase reaction product export Benzoate (BZte)
   benzoate [cytosol] -> benzoate [extracellular space]

36. Calcium transport via proton antiport, irreversible (CAt4i)
   calcium(2+) [extracellular space] + H+ [cytosol] -> calcium(2+) [cytosol] + H+ [extracellular space]
   Genes: Bacillus_pseudomycoides_219298__.RAST.CDS.3105

37. cadmium transport out via ABC system (CD2abc1), EC 3.6.3.3, 3.6.3.46
   ATP [cytosol] + Cadmium [cytosol] + H2O [cytosol] -> ADP [cytosol] + Cadmium [extracellular space] + H+ [cytosol] + phosphate [cytosol]
   Genes: Bacillus_pseudomycoides_219298__.RAST.CDS.3094 or Bacillus_pseudomycoides_219298__.RAST.CDS.4597 or Bacillus_pseudomycoides_219298__.RAST.CDS.3242

38. cadmium transport out via antiport, reversible (CD2t6r)
   Cadmium [cytosol] + H+ [extracellular space] + potassium [extracellular space] <-> Cadmium [extracellular space] + H+ [cytosol] + potassium [cytosol]
   Genes: Bacillus_pseudomycoides_219298__.RAST.CDS.4369 or Bacillus_pseudomycoides_219298__.RAST.CDS.4368

39. potassium transport via uniport reversible (facilitated diffusion) (Kt1r)
   potassium [extracellular space] <-> potassium [cytosol]

40. potassium proton antiporter irreversible (Kt3)
   H+ [extracellular space] + potassium [cytosol] -> H+ [cytosol] + potassium [extracellular space]
   Genes: Bacillus_pseudomycoides_219298__.RAST.CDS.4016 or Bacillus_pseudomycoides_219298__.RAST.CDS.4007 or Bacillus_pseudomycoides_219298__.RAST.CDS.1137

41. H+/K+ Gastric/Non-Gastric P-ATPase And ABC ATPase (HKt), EC 3.6.3.10, 3.6.3.12
   ATP [cytosol] + H2O [cytosol] + potassium [extracellular space] -> ADP [cytosol] + H+ [extracellular space] + potassium [cytosol] + phosphate [cytosol]
   Genes: Bacillus_pseudomycoides_219298__.RAST.CDS.3366 or (Bacillus_pseudomycoides_219298__.RAST.CDS.3365 or Bacillus_pseudomycoides_219298__.RAST.CDS.4387) or Bacillus_pseudomycoides_219298__.RAST.CDS.3367

42. Zinc transport out via antiport (ZN2t4)
   H+ [extracellular space] + potassium [extracellular space] + Zinc [cytosol] <-> H+ [cytosol] + potassium [cytosol] + Zinc [extracellular space]
   Genes: Bacillus_pseudomycoides_219298__.RAST.CDS.4368 or Bacillus_pseudomycoides_219298__.RAST.CDS.4369

43. zinc transport via ABC system (ZNabc), EC 3.6.3.5
   ATP [cytosol] + H2O [cytosol] + Zinc [extracellular space] -> ADP [cytosol] + H+ [cytosol] + phosphate [cytosol] + Zinc [cytosol]
   Genes: Bacillus_pseudomycoides_219298__.RAST.CDS.1454 and Bacillus_pseudomycoides_219298__.RAST.CDS.1453 and Bacillus_pseudomycoides_219298__.RAST.CDS.4671

44. cellobiose transport via PEPPyr PTS (CELBpts)
   cellobiose [extracellular space] + Phosphoenolpyruvate [cytosol] -> 6-Phospho-beta-D-glucosyl-(1,4)-D-glucose [cytosol] + Pyruvate [cytosol]
   Genes: ((Bacillus_pseudomycoides_219298__.RAST.CDS.2345 or Bacillus_pseudomycoides_219298__.RAST.CDS.2352) and (Bacillus_pseudomycoides_219298__.RAST.CDS.2353 or Bacillus_pseudomycoides_219298__.RAST.CDS.2346)) or (Bacillus_pseudomycoides_219298__.RAST.CDS.2347 or Bacillus_pseudomycoides_219298__.RAST.CDS.2354)

45. L-cysteinylglycine transport via ABC system (CGLYabc)
   ATP [cytosol] + L-cysteinylglycine [extracellular space] + H2O [cytosol] -> ADP [cytosol] + L-cysteinylglycine [cytosol] + H+ [cytosol] + phosphate [cytosol]
   Genes: (Bacillus_pseudomycoides_219298__.RAST.CDS.2887 or Bacillus_pseudomycoides_219298__.RAST.CDS.3841) or (Bacillus_pseudomycoides_219298__.RAST.CDS.3839 or Bacillus_pseudomycoides_219298__.RAST.CDS.5120 or Bacillus_pseudomycoides_219298__.RAST.CDS.2003 or Bacillus_pseudomycoides_219298__.RAST.CDS.3409 or Bacillus_pseudomycoides_219298__.RAST.CDS.5121) or (Bacillus_pseudomycoides_219298__.RAST.CDS.3840 or Bacillus_pseudomycoides_219298__.RAST.CDS.2886) or (Bacillus_pseudomycoides_219298__.RAST.CDS.3657 or Bacillus_pseudomycoides_219298__.RAST.CDS.2883 or Bacillus_pseudomycoides_219298__.RAST.CDS.4498 or Bacillus_pseudomycoides_219298__.RAST.CDS.3439 or Bacillus_pseudomycoides_219298__.RAST.CDS.3837 or Bacillus_pseudomycoides_219298__.RAST.CDS.595 or Bacillus_pseudomycoides_219298__.RAST.CDS.596 or Bacillus_pseudomycoides_219298__.RAST.CDS.597 or Bacillus_pseudomycoides_219298__.RAST.CDS.2847 or Bacillus_pseudomycoides_219298__.RAST.CDS.4677 or Bacillus_pseudomycoides_219298__.RAST.CDS.5453 or Bacillus_pseudomycoides_219298__.RAST.CDS.2845 or Bacillus_pseudomycoides_219298__.RAST.CDS.3844 or Bacillus_pseudomycoides_219298__.RAST.CDS.5489)

46. citrate transport in via proton symport (CITt2)
   Citrate [extracellular space] + H+ [extracellular space] -> Citrate [cytosol] + H+ [cytosol]

47. CO2 Transporter via Diffusion (CO2t)
   CO2 [extracellular space] <-> CO2 [cytosol]

48. cobalt transport in/out via permease (no H+) (COBALTt5)
   Co2+ [cytosol] <-> Co2+ [extracellular space]
   Genes: Bacillus_pseudomycoides_219298__.RAST.CDS.4687 or Bacillus_pseudomycoides_219298__.RAST.CDS.1247

49. Crotono-betaine ABC transport (CTBTabc)
   ATP [cytosol] + crotonobetaine [extracellular space] + H2O [cytosol] -> ADP [cytosol] + crotonobetaine [cytosol] + H+ [cytosol] + phosphate [cytosol]
   Genes: (Bacillus_pseudomycoides_219298__.RAST.CDS.4936 or Bacillus_pseudomycoides_219298__.RAST.CDS.5376) and (Bacillus_pseudomycoides_219298__.RAST.CDS.4937 or Bacillus_pseudomycoides_219298__.RAST.CDS.5375) and (Bacillus_pseudomycoides_219298__.RAST.CDS.4937 or Bacillus_pseudomycoides_219298__.RAST.CDS.5377)

50. Cytidine Transport in via Proton Symport, Reversible (CYTDt2r)
   Cytidine [extracellular space] + H+ [extracellular space] <-> Cytidine [cytosol] + H+ [cytosol]
   Genes: Bacillus_pseudomycoides_219298__.RAST.CDS.2217 or Bacillus_pseudomycoides_219298__.RAST.CDS.3248 or Bacillus_pseudomycoides_219298__.RAST.CDS.2098

51. deoxyadenosine transport in via proton symport reversible (DADNt2r)
   2-deoxyadenosine [extracellular space] + H+ [extracellular space] <-> 2-deoxyadenosine [cytosol] + H+ [cytosol]
   Genes: unknown gene and (Bacillus_pseudomycoides_219298__.RAST.CDS.2098 or Bacillus_pseudomycoides_219298__.RAST.CDS.2217 or Bacillus_pseudomycoides_219298__.RAST.CDS.3248)

52. D-Alanine Transport via Proton Symport (DALAt2r)
   D-alanine [extracellular space] + H+ [extracellular space] <-> D-alanine [cytosol] + H+ [cytosol]
   Genes: Bacillus_pseudomycoides_219298__.RAST.CDS.3320 or (Bacillus_pseudomycoides_219298__.RAST.CDS.3320 and unknown gene)

53. deoxycytidine transport in via proton symport reversible (DCYTt2r)
   Deoxycytidine [extracellular space] + H+ [extracellular space] <-> Deoxycytidine [cytosol] + H+ [cytosol]
   Genes: Bacillus_pseudomycoides_219298__.RAST.CDS.2098 or Bacillus_pseudomycoides_219298__.RAST.CDS.3248 or Bacillus_pseudomycoides_219298__.RAST.CDS.2217

54. Dextrin uptake via ABC transporter (DEXTRINabc)
   ATP [cytosol] + Dextrin [extracellular space] + H2O [cytosol] -> ADP [cytosol] + Dextrin [cytosol] + H+ [cytosol] + phosphate [cytosol]

55. deoxyguanosine transport in via proton symport (DGSNt2)
   Deoxyguanosine [extracellular space] + H+ [extracellular space] -> Deoxyguanosine [cytosol] + H+ [cytosol]
   Genes: Bacillus_pseudomycoides_219298__.RAST.CDS.2098 or Bacillus_pseudomycoides_219298__.RAST.CDS.2217 or Bacillus_pseudomycoides_219298__.RAST.CDS.3248

56. deoxyinosine transport in via proton symport (DINSt2)
   Deoxyinosine [extracellular space] + H+ [extracellular space] -> Deoxyinosine [cytosol] + H+ [cytosol]
   Genes: Bacillus_pseudomycoides_219298__.RAST.CDS.3248 or Bacillus_pseudomycoides_219298__.RAST.CDS.2217 or Bacillus_pseudomycoides_219298__.RAST.CDS.2098

57. Deoxyribose transport via ABC system (DRIBabc)
   ATP [cytosol] + 2-deoxy-D-ribose [extracellular space] + H2O [cytosol] -> ADP [cytosol] + 2-deoxy-D-ribose [cytosol] + H+ [cytosol] + phosphate [cytosol]
   Genes: Bacillus_pseudomycoides_219298__.RAST.CDS.3297 and Bacillus_pseudomycoides_219298__.RAST.CDS.3296 and Bacillus_pseudomycoides_219298__.RAST.CDS.3295 and Bacillus_pseudomycoides_219298__.RAST.CDS.3294

58. d_Serine transport via proton symport (DSERt2r)
   H+ [extracellular space] + D-serine [extracellular space] <-> H+ [cytosol] + D-serine [cytosol]
   Genes: Bacillus_pseudomycoides_219298__.RAST.CDS.3320

59. deoxyuridine transport in via proton symport (DURIt2)
   Deoxyuridine [extracellular space] + H+ [extracellular space] -> Deoxyuridine [cytosol] + H+ [cytosol]
   Genes: Bacillus_pseudomycoides_219298__.RAST.CDS.2098 or Bacillus_pseudomycoides_219298__.RAST.CDS.3248 or Bacillus_pseudomycoides_219298__.RAST.CDS.2217

60. ethanol reversible transport via proton symport (ETOHt2r)
   Ethanol [extracellular space] + H+ [extracellular space] <-> Ethanol [cytosol] + H+ [cytosol]

61. iron (II) transport via ABC system (FE2abc)
   ATP [cytosol] + Fe2+ [extracellular space] + H2O [cytosol] -> ADP [cytosol] + Fe2+ [cytosol] + H+ [cytosol] + phosphate [cytosol]
   Genes: Bacillus_pseudomycoides_219298__.RAST.CDS.3338 or Bacillus_pseudomycoides_219298__.RAST.CDS.1993 or Bacillus_pseudomycoides_219298__.RAST.CDS.3339

62. iron (III) transport via ABC system (FE3abc), EC 3.6.3.30
   ATP [cytosol] + Fe3+ [extracellular space] + H2O [cytosol] -> ADP [cytosol] + Fe3+ [cytosol] + H+ [cytosol] + phosphate [cytosol]

63. Ferrichrome transport via ABC module (FECRMabc)
   ATP [cytosol] + Ferrichrome [extracellular space] + H2O [cytosol] -> ADP [cytosol] + Ferrichrome [cytosol] + H+ [cytosol] + phosphate [cytosol]
   Genes: (Bacillus_pseudomycoides_219298__.RAST.CDS.2563 or Bacillus_pseudomycoides_219298__.RAST.CDS.3015) and unknown genes

64. iron (III) dicitrate transport via ABC system (FEDCabc)
   ATP [cytosol] + 2 Citrate [extracellular space] + Fe3+ [extracellular space] + H2O [cytosol] -> ADP [cytosol] + 2 Citrate [cytosol] + Fe3+ [cytosol] + H+ [cytosol] + phosphate [cytosol]
   Genes: Bacillus_pseudomycoides_219298__.RAST.CDS.4918

65. formate transport in via proton symport (FORt2r)
   Formate [extracellular space] + H+ [extracellular space] <-> Formate [cytosol] + H+ [cytosol]
   Genes: Bacillus_pseudomycoides_219298__.RAST.CDS.4541 or Bacillus_pseudomycoides_219298__.RAST.CDS.753

66. D-fructose transport via PEP:Pyr PTS (FRUpts)
   D-Fructose [extracellular space] + Phosphoenolpyruvate [cytosol] -> D-Fructose 1-phosphate [cytosol] + Pyruvate [cytosol]
   Genes: Bacillus_pseudomycoides_219298__.RAST.CDS.744 and unknown gene and Bacillus_pseudomycoides_219298__.RAST.CDS.1210 and Bacillus_pseudomycoides_219298__.RAST.CDS.744 and Bacillus_pseudomycoides_219298__.RAST.CDS.744

67. Galactitol transport via PEP:Pyr PTS (GALTpts)
   galactitol [extracellular space] + Phosphoenolpyruvate [cytosol] -> Galactitol 1-phosphate [cytosol] + Pyruvate [cytosol]
   Genes: unknown genes and Bacillus_pseudomycoides_219298__.RAST.CDS.1210 and unknown genes

68. D-glucosamine transport via PEP:Pyr PTS (GAMpts)
   D-Glucosamine [extracellular space] + Phosphoenolpyruvate [cytosol] -> D-Glucosamine 6-phosphate [cytosol] + Pyruvate [cytosol]
   Genes: unknown gene and Bacillus_pseudomycoides_219298__.RAST.CDS.1210

69. gbbtn[c] ABC transport (GBBTNabc)
   ATP [cytosol] + gamma-butyrobetaine [extracellular space] + H2O [cytosol] -> ADP [cytosol] + gamma-butyrobetaine [cytosol] + H+ [cytosol] + phosphate [cytosol]
   Genes: (Bacillus_pseudomycoides_219298__.RAST.CDS.4937 or Bacillus_pseudomycoides_219298__.RAST.CDS.5377) and (Bacillus_pseudomycoides_219298__.RAST.CDS.4936 or Bacillus_pseudomycoides_219298__.RAST.CDS.5376) and (Bacillus_pseudomycoides_219298__.RAST.CDS.5375 or Bacillus_pseudomycoides_219298__.RAST.CDS.4937)

70. Glycoaldehydye reversible transport (GCALDt)
   glycolaldehyde [extracellular space] <-> glycolaldehyde [cytosol]

71. D-glucose transport via ABC system (GLCabc), EC 3.6.3.17
   ATP [cytosol] + D-glucose [extracellular space] + H2O [cytosol] -> ADP [cytosol] + D-glucose [cytosol] + H+ [cytosol] + phosphate [cytosol]
   Genes: Bacillus_pseudomycoides_219298__.RAST.CDS.3640

72. D-glucose transport via PEP:Pyr PTS (GLCpts)
   D-glucose [extracellular space] + Phosphoenolpyruvate [cytosol] -> D-Glucose 6-phosphate [cytosol] + Pyruvate [cytosol]
   Genes: ((Bacillus_pseudomycoides_219298__.RAST.CDS.1212 or Bacillus_pseudomycoides_219298__.RAST.CDS.2506) and Bacillus_pseudomycoides_219298__.RAST.CDS.1212 and Bacillus_pseudomycoides_219298__.RAST.CDS.1212) or (Bacillus_pseudomycoides_219298__.RAST.CDS.1212 and Bacillus_pseudomycoides_219298__.RAST.CDS.1212 and unknown gene and (Bacillus_pseudomycoides_219298__.RAST.CDS.2506 or Bacillus_pseudomycoides_219298__.RAST.CDS.1212) and Bacillus_pseudomycoides_219298__.RAST.CDS.1210) or (Bacillus_pseudomycoides_219298__.RAST.CDS.3043 and Bacillus_pseudomycoides_219298__.RAST.CDS.3043)

73. D-glucose transport in via proton symport (GLCt2)
   D-glucose [extracellular space] + H+ [extracellular space] -> D-glucose [cytosol] + H+ [cytosol]
   Genes: Bacillus_pseudomycoides_219298__.RAST.CDS.5884

74. L-glutamine transport via ABC system (GLNabc), EC 3.6.3.21
   ATP [cytosol] + L-glutamine [extracellular space] + H2O [cytosol] -> ADP [cytosol] + L-glutamine [cytosol] + H+ [cytosol] + phosphate [cytosol]
   Genes: Bacillus_pseudomycoides_219298__.RAST.CDS.3277 and (Bacillus_pseudomycoides_219298__.RAST.CDS.3278 or Bacillus_pseudomycoides_219298__.RAST.CDS.3279) and (Bacillus_pseudomycoides_219298__.RAST.CDS.3033 or Bacillus_pseudomycoides_219298__.RAST.CDS.3276)

75. Transport of L-Glutamine  via Sodium Symport, Reversible (GLNt4)
   L-glutamine [extracellular space] + Sodium [extracellular space] -> L-glutamine [cytosol] + Sodium [cytosol]
   Genes: Bacillus_pseudomycoides_219298__.RAST.CDS.5906

76. L-glutamate transport via proton symport, reversible (GLUt2r)
   L-glutamate [extracellular space] + H+ [extracellular space] <-> L-glutamate [cytosol] + H+ [cytosol]
   Genes: Bacillus_pseudomycoides_219298__.RAST.CDS.4404 or Bacillus_pseudomycoides_219298__.RAST.CDS.4140

77. Glycyl-L-asparagine transport via ABC system (GLYASNabc)
   ATP [cytosol] + Glycyl-L-asparagine [extracellular space] + H2O [cytosol] -> ADP [cytosol] + Glycyl-L-asparagine [cytosol] + H+ [cytosol] + phosphate [cytosol]
   Genes: (Bacillus_pseudomycoides_219298__.RAST.CDS.2887 or Bacillus_pseudomycoides_219298__.RAST.CDS.3841) or (Bacillus_pseudomycoides_219298__.RAST.CDS.5120 or Bacillus_pseudomycoides_219298__.RAST.CDS.3839 or Bacillus_pseudomycoides_219298__.RAST.CDS.3409 or Bacillus_pseudomycoides_219298__.RAST.CDS.5121 or Bacillus_pseudomycoides_219298__.RAST.CDS.2003) or (Bacillus_pseudomycoides_219298__.RAST.CDS.2886 or Bacillus_pseudomycoides_219298__.RAST.CDS.3840) or (Bacillus_pseudomycoides_219298__.RAST.CDS.3844 or Bacillus_pseudomycoides_219298__.RAST.CDS.5489 or Bacillus_pseudomycoides_219298__.RAST.CDS.597 or Bacillus_pseudomycoides_219298__.RAST.CDS.2847 or Bacillus_pseudomycoides_219298__.RAST.CDS.4677 or Bacillus_pseudomycoides_219298__.RAST.CDS.2845 or Bacillus_pseudomycoides_219298__.RAST.CDS.5453 or Bacillus_pseudomycoides_219298__.RAST.CDS.3837 or Bacillus_pseudomycoides_219298__.RAST.CDS.4498 or Bacillus_pseudomycoides_219298__.RAST.CDS.3439 or Bacillus_pseudomycoides_219298__.RAST.CDS.595 or Bacillus_pseudomycoides_219298__.RAST.CDS.596 or Bacillus_pseudomycoides_219298__.RAST.CDS.3657 or Bacillus_pseudomycoides_219298__.RAST.CDS.2883)

78. Glycyl-L-aspartate transport via ABC system (GLYASPabc)
   ATP [cytosol] + Glycyl-L-aspartate [extracellular space] + H2O [cytosol] -> ADP [cytosol] + Glycyl-L-aspartate [cytosol] + H+ [cytosol] + phosphate [cytosol]
   Genes: (Bacillus_pseudomycoides_219298__.RAST.CDS.2887 or Bacillus_pseudomycoides_219298__.RAST.CDS.3841) or (Bacillus_pseudomycoides_219298__.RAST.CDS.5120 or Bacillus_pseudomycoides_219298__.RAST.CDS.3839 or Bacillus_pseudomycoides_219298__.RAST.CDS.2003 or Bacillus_pseudomycoides_219298__.RAST.CDS.5121 or Bacillus_pseudomycoides_219298__.RAST.CDS.3409) or (Bacillus_pseudomycoides_219298__.RAST.CDS.3840 or Bacillus_pseudomycoides_219298__.RAST.CDS.2886) or (Bacillus_pseudomycoides_219298__.RAST.CDS.3844 or Bacillus_pseudomycoides_219298__.RAST.CDS.5489 or Bacillus_pseudomycoides_219298__.RAST.CDS.2847 or Bacillus_pseudomycoides_219298__.RAST.CDS.597 or Bacillus_pseudomycoides_219298__.RAST.CDS.4677 or Bacillus_pseudomycoides_219298__.RAST.CDS.2845 or Bacillus_pseudomycoides_219298__.RAST.CDS.5453 or Bacillus_pseudomycoides_219298__.RAST.CDS.3439 or Bacillus_pseudomycoides_219298__.RAST.CDS.4498 or Bacillus_pseudomycoides_219298__.RAST.CDS.3837 or Bacillus_pseudomycoides_219298__.RAST.CDS.595 or Bacillus_pseudomycoides_219298__.RAST.CDS.596 or Bacillus_pseudomycoides_219298__.RAST.CDS.2883 or Bacillus_pseudomycoides_219298__.RAST.CDS.3657)

79. Glycine betaine transport via ABC system (GLYBabc)
   ATP [cytosol] + glycine betaine [extracellular space] + H2O [cytosol] -> ADP [cytosol] + glycine betaine [cytosol] + H+ [cytosol] + phosphate [cytosol]
   Genes: ((Bacillus_pseudomycoides_219298__.RAST.CDS.4937 or Bacillus_pseudomycoides_219298__.RAST.CDS.5377) and (Bacillus_pseudomycoides_219298__.RAST.CDS.5375 or Bacillus_pseudomycoides_219298__.RAST.CDS.4937) and (Bacillus_pseudomycoides_219298__.RAST.CDS.5376 or Bacillus_pseudomycoides_219298__.RAST.CDS.4936)) or (Bacillus_pseudomycoides_219298__.RAST.CDS.4936 or Bacillus_pseudomycoides_219298__.RAST.CDS.5376)

80. Glycine betaine transport via proton symport, reversible (GLYBt2r)
   glycine betaine [extracellular space] + H+ [extracellular space] <-> glycine betaine [cytosol] + H+ [cytosol]
   Genes: Bacillus_pseudomycoides_219298__.RAST.CDS.2377

81. sn-Glycerol 3-phosphate transport via ABC system (GLYC3Pabc), EC 3.6.3.20
   ATP [cytosol] + Glycerol 3-phosphate [extracellular space] + H2O [cytosol] -> ADP [cytosol] + Glycerol 3-phosphate [cytosol] + H+ [cytosol] + phosphate [cytosol]
   Genes: Bacillus_pseudomycoides_219298__.RAST.CDS.3203 or Bacillus_pseudomycoides_219298__.RAST.CDS.3206 or Bacillus_pseudomycoides_219298__.RAST.CDS.3205 or Bacillus_pseudomycoides_219298__.RAST.CDS.3204

82. glycerol-3-phosphate transport in via proton symport irreversible (GLYC3Pti)
   Glycerol 3-phosphate [extracellular space] + H+ [extracellular space] -> Glycerol 3-phosphate [cytosol] + H+ [cytosol]
   Genes: Bacillus_pseudomycoides_219298__.RAST.CDS.3289